Organism: Spirodela polyrhiza
Source: SpirodelaCyc enzyme list, placed on PMN pathways by enzyme name (computationally predicted pathway/genome database)

Reactions in order:
1. formate + CTP + H+ => dCTP + CO2 + H2O (EC 1.1.98.6)
   no enzyme is linked to this step in the database
2. H+ + H2O + dCTP => ammonium + dUTP (EC 3.5.4.13)
   no enzyme is linked to this step in the database
3. formate + UTP + H+ => dUTP + CO2 + H2O (EC 1.1.98.6)
   no enzyme is linked to this step in the database
4. dUTP + H2O => H+ + dUMP + diphosphate (EC 3.6.1.23, 3.6.1.9)
   enzyme: dUTP diphosphatase, encoded by SPIPO2G0103500
   follows step 2
5. a 5,10-methylenetetrahydrofolate + dUMP => dTMP + a 7,8-dihydrofolate (EC 2.1.1.45)
   enzyme: thymidylate synthase, encoded by SPIPO19G0010200
6. ATP + dTMP => ADP + dTDP (EC 2.7.4.12, 2.7.4.13, 2.7.4.9)
   enzyme: dTMP kinase, encoded by SPIPO6G0030500
7. ATP + dTDP => ADP + dTTP (EC 2.7.4.6)
   no enzyme is linked to this step in the database
8. CDP + a reduced NrdH glutaredoxin-like protein => dCDP + an oxidized NrdH glutaredoxin-like protein + H2O (EC 1.17.4.1)
   no enzyme is linked to this step in the database
   follows step 12
9. UDP + a reduced NrdH glutaredoxin-like protein => dUDP + an oxidized NrdH glutaredoxin-like protein + H2O (EC 1.17.4.1)
   no enzyme is linked to this step in the database
10. UDP + a reduced thioredoxin => dUDP + an oxidized thioredoxin + H2O (EC 1.17.4.1)
   enzyme: ribonucleoside-diphosphate reductase, encoded by SPIPO18G0020400, SPIPO22G0005500
11. ATP + dUDP => ADP + dUTP (EC 2.7.4.6)
   no enzyme is linked to this step in the database
12. H2O + CTP => H+ + phosphate + CDP (EC 3.6.1.15)
   no enzyme is linked to this step in the database
13. CDP + a reduced thioredoxin => dCDP + an oxidized thioredoxin + H2O (EC 1.17.4.1)
   enzyme: ribonucleoside-diphosphate reductase, encoded by SPIPO18G0020400, SPIPO22G0005500
14. ATP + dCDP => ADP + dCTP (EC 2.7.4.6)
   no enzyme is linked to this step in the database

Genes (5): SPIPO2G0103500, SPIPO19G0010200, SPIPO6G0030500, SPIPO18G0020400, SPIPO22G0005500

This is the pathway superpathway of pyrimidine deoxyribonucleotides de novo biosynthesis (E. coli)

Identifier: PWY0-166
Pathway class: Pyrimidine Deoxyribonucleotide De Novo Biosynthesis
Sub-pathways: pyrimidine deoxyribonucleotides de novo biosynthesis II; pyrimidine deoxyribonucleotides de novo biosynthesis I
Evidence in the reference record: experimental

Summary (from the reference record of this pathway):
General background: The de novo biosynthesis of pyrimidine deoxyribonucleotides concerns the conversion and interconversion of the pyrimidine ribonucleotides, i.e. UDP and CDP (compare pyrimidine ribonucleotides interconversion) to their various deoxy derivatives. Pyrimidine deoxyribonucleotides are building stones of the DNA and are involved in many other cellular processes considered of vital importance for plant growth and development [PMID 16669783] [PMID 14977572]. About the pathway: Many of the enzymes involved in this pathway have not yet been characterized in Arabidopsis thaliana or in other plants in general. Insofar the pathway as a whole is not fully supported by the scientific literature. Some of the enzymes such as nucleoside-diphosphate kinases (NDK's) contributing to the depicted pathway may overlap functionally with other similar pathways. The AtNDK-2 participating in the modification of pyrimidine and purine nucleotides [PMID 12506203] [PMID 15465053] has been identified and characterized in Arabidopsis thaliana, however, the full biochemical scope in terms of suitable substrates and involvement in other biosyntheses still awaits further research. It has already been shown that NDK's influence phytochrome mediated growth and developmental processes [PMID 15561724], interact with mitogen-activated protein kinases (MAPKs) to mitigate environmental stress caused by reactive oxygen species (ROS) [PMID 12506203] and are involved in auxin-regulated processes [PMID 15927941]. The bi-functional dihydrofolat reductase (DHFR)/thymidylate synthase (TS) involved in the interconversion of dUMP and dTMP pyrimidines has been identified in Arabidopsis however its biochemically characterization remains to be carried out [PMID 8374616]. One of the enzymes committed to catalyze the first steps in this pathway, the interconversion of pyrimidines such as UDP and CDP to their deoxygenated form, i.e. ribonucleotide reductase (RNR - EC 1.17.4.1) has been found to form a heterodimer consisting of two R1 (large subunit) and two R2 (small subunit) components. The large subunit of RNR is encoded by a single gene in Arabidopsis [PMID 7821432] whereas the small subunit of RNR is encoded by a small gene family of three genes [PMID 16399800]. Both subunits have been isolated and characterized [PMID 17346262] and their molecular function to express ribonucleotide reductase activity demonstrated as a protein complex [PMID 10542051].
